# Secondary metabolism > phenolics > flavonoid biosynthesis > chalcones

Organism: Cucumis sativus
Source: MapMan bin assignment (MapMan store resource 536)

Secondary metabolism > phenolics > flavonoid biosynthesis > chalcones > chalcone synthase activity (2):
csav3_3g027830, csav3_5g031400

Identifier: 9.2.2.2
Parent bin: Secondary metabolism > phenolics > flavonoid biosynthesis
Child terms with annotated genes: Secondary metabolism > phenolics > flavonoid biosynthesis > chalcones > chalcone synthase activity (2)
